Betaine biosynthesis via choline pathway in Fusarium napiforme

Class: Amine and polyamine biosynthesis. Proteins placed by automatic annotation (unreviewed entries).

Sub-pathway: betaine aldehyde from choline (monooxygenase route)
Step 1 of 1: choline monooxygenase (EC 1.14.15.7). Genes: FNAPI_12798 (A0A8H5IBF8), FNAPI_3217 (A0A8H5JZM2), FNAPI_2659 (A0A8H5K0J0), FNAPI_505 (A0A8H5K530), FNAPI_661 (A0A8H5K538), FNAPI_4306 (A0A8H5NCK8)
  choline + 2 reduced [2Fe-2S]-[ferredoxin] + O2 + 2 H(+) = betaine aldehyde hydrate + 2 oxidized [2Fe-2S]-[ferredoxin] + H2O [RHEA:17769]
